Molybdopterin biosynthesis in Phototrophicus methaneseepsis

Class: Cofactor biosynthesis. Proteins placed by automatic annotation (unreviewed entries).

Member: molybdopterin molybdotransferase (EC 2.10.1.1). Genes: G4Y79_17320 (A0A7S8E6V6)
  adenylyl-molybdopterin + molybdate = Mo-molybdopterin + AMP + H(+) [RHEA:35047]
Member: GTP 3',8-cyclase (EC 4.1.99.22). Genes: moaA (G4Y79_03750, A0A7S8EAQ3)
  GTP + AH2 + S-adenosyl-L-methionine = (8S)-3',8-cyclo-7,8-dihydroguanosine 5'-triphosphate + 5'-deoxyadenosine + L-methionine + A + H(+) [RHEA:49576]
Member: cyclic pyranopterin monophosphate synthase (EC 4.6.1.17). Genes: moaC (G4Y79_17260, A0A7S8IE42)
  (8S)-3',8-cyclo-7,8-dihydroguanosine 5'-triphosphate = cyclic pyranopterin phosphate + diphosphate [RHEA:49580]
Other members. Genes: G4Y79_08355 (A0A7S8IG75)
